MapMan bin: Protein modification > protein folding and quality control > N-glycan-dependent machinery > MNS alpha-1,2 mannosidase
Species: Arabidopsis thaliana
Database: MapMan bin assignment (Mercator4 X4, Ensembl Plants 39)
Identifier: 18.13.1.3
Parent bin: Protein modification > protein folding and quality control > N-glycan-dependent machinery

Genes assigned to this bin (1):
- MNS3 (alpha-mannosidase 3)
